Protoheme biosynthesis in Acidipila rosea

Class: Porphyrin-containing compound metabolism. Proteins placed by automatic annotation (unreviewed entries).

Sub-pathway: protoheme from protoporphyrin-IX
Step 1 of 1: protoporphyrin ferrochelatase (EC 4.98.1.1); coproporphyrin ferrochelatase (EC 4.99.1.9). Genes: hemH (C7378_1268, A0A4R1L680)
  heme b + 2 H(+) = protoporphyrin IX + Fe(2+) [RHEA:22584]
  Fe-coproporphyrin III + 2 H(+) = coproporphyrin III + Fe(2+) [RHEA:49572]

Not placed at a step:
Member: coproporphyrinogen III oxidase (coproporphyrin-forming) (EC 1.3.3.15). Genes: C7378_1267 (A0A4R1L6A2)
  coproporphyrinogen III + 3 O2 = coproporphyrin III + 3 H2O2 [RHEA:43436]
